Vesicle trafficking > Golgi-ER retrograde trafficking > Coat protein I (COPI) coatomer machinery > coat protein complex > cargo adaptor F-subcomplex > subunit beta
Salvia bowleyana, MapMan bin assignment (PLAZA 5.0)

Identifier: 22.2.1.1.4.1
Parent bin: Vesicle trafficking > Golgi-ER retrograde trafficking > Coat protein I (COPI) coatomer machinery > coat protein complex > cargo adaptor F-subcomplex

Genes assigned to this bin (2):
- SalBow1G1230
- SalBow6G0622
